A KEGG organism pathway
Organism: Spongiibacter nanhainus (Prokaryotes > Bacteria > other Gammaproteobacteria > Spongiibacter)
Genes are placed on KEGG's reference pathway by orthology. The organism may not use every step.
Only part of this genome's gene assignments is listed here.

## Reaction sequence 1
Step 1: L-Serine <=> O-Acetyl-L-serine. L-Serine + Acetyl-CoA <=> O-Acetyl-L-serine + CoA (R00586, EC 2.3.1.30). Catalysed by serine O-acetyltransferase: cysE (I6N98_03090), cysE (I6N98_03725).
Step 2: O-Acetyl-L-serine + Hydrogen sulfide => L-Cysteine. O-Acetyl-L-serine + Hydrogen sulfide <=> L-Cysteine + Acetate (R00897, EC 2.5.1.47). Catalysed by cysteine synthase: I6N98_05835.

## Further reactions
  S-Adenosyl-L-methionine => S-Adenosylmethioninamine. S-Adenosyl-L-methionine + H+ <=> S-Adenosylmethioninamine + CO2 (R00178, EC 4.1.1.50). Catalysed by S-adenosylmethionine decarboxylase: speD (I6N98_11335).
  S-Adenosylmethioninamine => 5'-Methylthioadenosine. S-Adenosylmethioninamine + Putrescine <=> 5'-Methylthioadenosine + Spermidine (R01920, EC 2.5.1.16). Catalysed by spermidine synthase: speE (I6N98_11340).
  5'-Methylthioadenosine => S-Methyl-5-thio-D-ribose 1-phosphate. 5'-Methylthioadenosine + Orthophosphate <=> Adenine + S-Methyl-5-thio-D-ribose 1-phosphate (R01402, EC 2.4.2.28). Catalysed by purine-nucleoside/S-methyl-5'-thioadenosine phosphorylase / adenosine deaminase: pgeF (I6N98_11565).
  S-Methyl-5-thio-D-ribose 1-phosphate <=> S-Methyl-5-thio-D-ribulose 1-phosphate (R04420, EC 5.3.1.23). Catalysed by methylthioribose-1-phosphate isomerase: mtnA (I6N98_05810).
  2,3-Diketo-5-methylthiopentyl-1-phosphate => 1,2-Dihydroxy-5-(methylthio)pent-1-en-3-one. 2,3-Diketo-5-methylthiopentyl-1-phosphate + H2O <=> 1,2-Dihydroxy-5-(methylthio)pent-1-en-3-one + Orthophosphate (R07395, EC 3.1.3.77). Catalysed by enolase-phosphatase E1: mtnC (I6N98_05795).
  1,2-Dihydroxy-5-(methylthio)pent-1-en-3-one => 4-Methylthio-2-oxobutanoic acid. 1,2-Dihydroxy-5-(methylthio)pent-1-en-3-one + Oxygen <=> 4-Methylthio-2-oxobutanoic acid + Formate (R07364, EC 1.13.11.54). Catalysed by 1,2-dihydroxy-3-keto-5-methylthiopentene dioxygenase: I6N98_05800.
  4-Phospho-L-aspartate => L-Aspartate 4-semialdehyde. L-Aspartate 4-semialdehyde + Orthophosphate + NADP+ <=> 4-Phospho-L-aspartate + NADPH + H+ (R02291, EC 1.2.1.11). Catalysed by aspartate-semialdehyde dehydrogenase: asd (I6N98_10230).
  L-Homoserine <=> O-Succinyl-L-homoserine. Succinyl-CoA + L-Homoserine <=> CoA + O-Succinyl-L-homoserine (R01777, EC 2.3.1.46). Catalysed by homoserine O-acetyltransferase/O-succinyltransferase: I6N98_00635.
  L-Homocysteine => L-Methionine. 5-Methyltetrahydrofolate + L-Homocysteine <=> Tetrahydrofolate + L-Methionine (R00946, EC 2.1.1.13). Catalysed by 5-methyltetrahydrofolate--homocysteine methyltransferase: metH (I6N98_08760).
  1,2-Dihydroxy-5-(methylthio)pent-1-en-3-one => 3-(Methylthio)propanoate. 1,2-Dihydroxy-5-(methylthio)pent-1-en-3-one + Oxygen <=> 3-(Methylthio)propanoate + Formate + CO (R07363, EC 1.13.11.53). Catalysed by 1,2-dihydroxy-3-keto-5-methylthiopentene dioxygenase: I6N98_05800.
  L-Homoserine => O-Acetyl-L-homoserine. Acetyl-CoA + L-Homoserine <=> CoA + O-Acetyl-L-homoserine (R01776, EC 2.3.1.31). Catalysed by homoserine O-acetyltransferase/O-succinyltransferase: I6N98_00635.
  O-Phospho-L-serine <=> 3-Phosphonooxypyruvate. O-Phospho-L-serine + 2-Oxoglutarate <=> 3-Phosphonooxypyruvate + L-Glutamate (R04173, EC 2.6.1.52). Catalysed by phosphoserine aminotransferase: serC (I6N98_10640).
  3-Phosphonooxypyruvate <=> 3-Phospho-D-glycerate. 3-Phospho-D-glycerate + NAD+ <=> 3-Phosphonooxypyruvate + NADH + H+ (R01513, EC 1.1.1.95). Catalysed by D-3-phosphoglycerate dehydrogenase / 2-oxoglutarate reductase: serA (I6N98_16920).
  O-Phospho-L-serine => L-Cysteine. O-Phospho-L-serine + Hydrogen sulfide <=> L-Cysteine + Orthophosphate (R07274, EC 2.5.1.47). Catalysed by cysteine synthase: I6N98_05835.
  O-Acetyl-L-serine => S-Sulfo-L-cysteine. O-Acetyl-L-serine + Thiosulfate <=> S-Sulfo-L-cysteine + Acetate (R03132, EC 2.5.1.144). Catalysed by S-sulfo-L-cysteine synthase (O-acetyl-L-serine-dependent): cysM (I6N98_05045).
  (2R)-3-Sulfolactate <=> 3-Sulfopyruvate. (2R)-3-Sulfolactate + NAD+ <=> 3-Sulfopyruvate + NADH + H+ (R07136, EC 1.1.1.37). Catalysed by malate dehydrogenase: I6N98_10390.

The pathway described above: Cysteine and methionine metabolism - Spongiibacter nanhainus
KEGG pathway snan00270
Class: Metabolism > Amino acid metabolism

Cysteine and methionine are sulfur-containing amino acids. Cysteine is synthesized from serine through different pathways in different organism groups. In bacteria and plants, cysteine is converted from serine (via acetylserine) by transfer of hydrogen sulfide. In animals, methionine-derived homocysteine is used as sulfur source and its condensation product with serine (cystathionine) is converted to cysteine. Cysteine is metabolized to pyruvate in multiple routes. Methionine is an essential amino acid, which animals cannot synthesize. In bacteria and plants, methionine is synthesized from aspartate. S-Adenosylmethionine (SAM), synthesized from methionine and ATP, is a methyl group donor in many important transfer reactions including DNA methylation for regulation of gene expression. SAM may also be used to regenerate methionine in the methionine salvage pathway.

## Modules complete in this genome
  Cysteine biosynthesis, serine => cysteine (M00021)
